L-ascorbate biosynthesis I (L-galactose pathway)

Organism: Zea mays CML333
Source: MaizeGDB_E2P2_CML333 E2P2 pathway table (computationally predicted pathway/genome database)

Steps:
1. β-D-fructofuranose 6-phosphate <=> D-mannopyranose 6-phosphate (EC 5.3.1.8; MANNPISOM-RXN)
   enzyme: mannose-6-phosphate isomerase, encoded by Zm00026ab125930, Zm00026ab168710, Zm00026ab338490
2. D-mannopyranose 6-phosphate => α-D-mannose 1-phosphate (EC 5.4.2.8; PHOSMANMUT-RXN)
   enzyme: phosphomannomutase, encoded by Zm00026ab065930, Zm00026ab309610, Zm00026ab312340
3. H+ + α-D-mannose 1-phosphate + GTP => GDP-α-D-mannose + diphosphate (EC 2.7.7.13; 2.7.7.13-RXN)
   enzyme: mannose-1-phosphate guanylyltransferase, encoded by Zm00026ab007390, Zm00026ab011910, Zm00026ab148840, Zm00026ab241980, Zm00026ab370390, Zm00026ab402580
4. GDP-α-D-mannose <=> GDP-β-L-galactose (EC 5.1.3.18; RXN-1882)
   enzyme: GDP-mannose 3,5-epimerase, encoded by Zm00026ab048130, Zm00026ab169110
5. GDP-β-L-galactose + phosphate => H+ + GDP + β-L-galactose 1-phosphate (EC 2.7.7.69; RXNQT-4141)
   enzyme: GDP-L-galactose/GDP-D-glucose: hexose 1-phosphate guanylyltransferase, encoded by Zm00026ab145350, Zm00026ab268040
6. β-L-galactose 1-phosphate + H2O => L-galactopyranose + phosphate (EC 3.1.3.93; RXNQT-4142)
   enzyme: L-galactose 1-phosphate phosphatase, encoded by Zm00026ab336800
7. L-galactopyranose + NAD+ => H+ + L-galactono-1,4-lactone + NADH (EC 1.1.1.316; RXN-1884)
   no enzyme is linked to this step in the database
8. 2 oxidized c-type cytochrome + L-galactono-1,4-lactone => L-ascorbate + 2 reduced c-type cytochrome + 3 H+ (EC 1.3.2.3; GALACTONOLACTONE-DEHYDROGENASE-RXN)
   enzyme: L-galactonolactone dehydrogenase, encoded by Zm00026ab093530, Zm00026ab425380

Genes (19): Zm00026ab125930, Zm00026ab168710, Zm00026ab338490, Zm00026ab065930, Zm00026ab309610, Zm00026ab312340, Zm00026ab007390, Zm00026ab011910, Zm00026ab148840, Zm00026ab241980, Zm00026ab370390, Zm00026ab402580, Zm00026ab048130, Zm00026ab169110, Zm00026ab145350, Zm00026ab268040, Zm00026ab336800, Zm00026ab093530, Zm00026ab425380

Identifier: PWY-882
Synonyms: vitamin C biosynthesis; ascorbic acid biosynthesis; L-ascorbic acid biosynthesis I; Smirnoff-Wheeler pathway
Pathway class: Ascorbate Biosynthesis
Evidence in the reference record: computational

Summary (from the reference record of this pathway):
Ascorbate (vitamin C) is an important antioxidant and an enzyme cofactor. Higher plants and higher animals (but not humans) can synthesize ascorbate. Plants provide the major dietary vitamin C source for humans. The plant ascorbate biosynthesis pathways have only been recently proposed. They differ from what was found in mammals. About the different routes of ascorbate biosynthesis in plants: The existence of alternative routes in plants and the contribution of each route to ascorbate biosynthesis in vivo have been under debate. Wheeler et al originally proposed a so called linear L-galactose pathway (depicted here) that will require PMI (phosphomannose isomerase), PMM (phosphomannomutase) and VTC1 (GDP-D-mannose pyrophosphorylase) among the others [PMID 9620799]. The failure of detecting PMI activity in many plants in the past has prompted the search for alternative routes and the subsequent proposal of the L-gulose pathway (see L-ascorbate biosynthesis II (plants, L-gulose pathway)) [PMID 12954627], VTC2 cycle (see VTC2 cycle) [PMID 17485667], and extended VTC2 cycle (see extended VTC2 cycle) [PMID 17950389]. However, the recent detection of PMI activity in Arabidopsis, the lower ascorbate contents observed in a PMI silencing line of tobacco, and conversely the higher ascorbate contents obtained in a PMI over-expressing line, and the lower ascorbate levels in the Arabidopsis VTC1 mutants all argue in favor of the linear L-galactose pathway (reviewed in [PMID 18824398]). Another controversial is on VTC2/VTC5. Two activities of VTC2 have been reported, GDP-L-galactose phosphorylase and GDP-L-galactose: hexose-1-P guanylyltransferase. One study suggested the major activity of VTC2 being the guanylyltransferase activity [PMID 17485667], whereas another study suggested phosphorylase being the major activity of VTC2 [PMID 17462988]. The guanylyltransferase activity is critical for the VTC2 cycle and the extended VTC2 cycle. Nonetheless, both activities lead to the formation of L-galactose-1-P, an intermediate in the L-galactose pathway. Arabidopsis double mutants of VTC2/VTC5 are seedling lethal, which can be rescued by supplementation with L-galactose [PMID 17877701]. It demonstrates that the L-galactose pathway is a critical source of ascorbate, at least in Arabidopsis. The extended VTC2 cycle, includes an extra yet unidentified enzyme in comparison with the VTC2 cycle. The putative GDP-D-mannose 2"-epimerase catalyzes the reversible conversion of GDP-D-glucose to GDP-D-mannose. GDP-D-glucose, that can be formed by VTC2, strongly inhibits the GDP-D-mannose 3",5"-epimerase, another enzyme in the VTC2 cycle. Thus, the conversion of the "toxic" GDP-D-glucose by the extended VTC2 cycle puts the pathway in favor over the original VTC2 cycle (reviewed in [PMID 17950389]). In addition, the extended VTC2 cycle can make direct use of D-glucose-1-P which is derived from photosynthesis. The intermediate GDP-sugars in ascorbate biosynthesis are also substrates for cell wall polysaccharides and protein glycosylation. Regulation of ascorbate biosynthesis: Ascorabte biosynthesis is regulated at multiple levels (reviewed in [PMID 18824398]). Jasmonates, which have been shown to increase ascorbate levels in Arabidopsis, were found to induce expression of several genes in the ascorbate biosynthesis pathway, including VTC1, GME (GDP-D-mannose 3",5"-epimerase), and VTC2/VTC5. In addition, VTC2/VTC5, VTC4 (L-galactose-1-P phosphatase), and L-galactono-1,4-lactone dehydrogenase which catalyzes the last step of the L-galactose pathway, were shown regulated by light. The enzyme activity of GME was found under feedback inhibition. Feedback inhibition of VTC2, not at the enzyme activity level, were indicated at the transcriptional level. Experiments with Arabidopsis cell suspension culture indicate that the rate limiting step in ascorbate biosynthesis occurs between D-mannose and L-galactose [PMID 10517845, 16413588]. GME possibly catalyzes the rate limiting step in this pathway [PMID 16413588].
